A KEGG organism pathway
Organism: Yersinia intermedia (Prokaryotes > Bacteria > Enterobacteria > Yersinia)
Genes are placed on KEGG's reference pathway by orthology. The organism may not use every step.

[Reaction sequence 1]
1) Chorismate <=> Isochorismate (R01717, EC 5.4.4.2). Catalysed by menaquinone-specific isochorismate synthase: menF (CH53_358).
2) Isochorismate => 2-Succinyl-5-enolpyruvyl-6-hydroxy-3-cyclohexene-1-carboxylate. Isochorismate + 2-Oxoglutarate <=> 2-Succinyl-5-enolpyruvyl-6-hydroxy-3-cyclohexene-1-carboxylate + CO2 (R08165, EC 2.2.1.9). Catalysed by 2-succinyl-5-enolpyruvyl-6-hydroxy-3-cyclohexene-1-carboxylate synthase: menD (CH53_357).
3) 2-Succinyl-5-enolpyruvyl-6-hydroxy-3-cyclohexene-1-carboxylate => (1R,6R)-6-Hydroxy-2-succinylcyclohexa-2,4-diene-1-carboxylate. 2-Succinyl-5-enolpyruvyl-6-hydroxy-3-cyclohexene-1-carboxylate <=> (1R,6R)-6-Hydroxy-2-succinylcyclohexa-2,4-diene-1-carboxylate + Pyruvate (R08166, EC 4.2.99.20). Catalysed by 2-succinyl-6-hydroxy-2,4-cyclohexadiene-1-carboxylate synthase: menH (CH53_356).
4) (1R,6R)-6-Hydroxy-2-succinylcyclohexa-2,4-diene-1-carboxylate => 2-Succinylbenzoate. 2-Succinylbenzoate + H2O <=> (1R,6R)-6-Hydroxy-2-succinylcyclohexa-2,4-diene-1-carboxylate (R04031, EC 4.2.1.113). Catalysed by o-succinylbenzoate synthase: menC (CH53_354).
5) 2-Succinylbenzoate => 2-Succinylbenzoyl-CoA. ATP + 2-Succinylbenzoate + CoA <=> AMP + Diphosphate + 2-Succinylbenzoyl-CoA (R04030, EC 6.2.1.26). Catalysed by o-succinylbenzoate---CoA ligase: menE (CH53_353).
6) 2-Succinylbenzoyl-CoA <=> 1,4-Dihydroxy-2-naphthoyl-CoA. 2-Succinylbenzoyl-CoA <=> 1,4-Dihydroxy-2-naphthoyl-CoA + H2O (R07263, EC 4.1.3.36). Catalysed by naphthoate synthase: menB (CH53_355).
7) 1,4-Dihydroxy-2-naphthoyl-CoA => 1,4-Dihydroxy-2-naphthoate. 1,4-Dihydroxy-2-naphthoyl-CoA + H2O <=> 1,4-Dihydroxy-2-naphthoate + CoA (R07262, EC 3.1.2.28). Catalysed by 1,4-dihydroxy-2-naphthoyl-CoA hydrolase: CH53_4117.
8) 1,4-Dihydroxy-2-naphthoate + all-trans-Polyprenyl diphosphate => Demethylmenaquinol. all-trans-Polyprenyl diphosphate + 1,4-Dihydroxy-2-naphthoate <=> Demethylmenaquinol + Diphosphate + CO2 (R10757, EC 2.5.1.74). Catalysed by 1,4-dihydroxy-2-naphthoate polyprenyltransferase: menA (CH53_1899).
9) Demethylmenaquinol => Menaquinol. Demethylmenaquinol + S-Adenosyl-L-methionine <=> Menaquinol + S-Adenosyl-L-homocysteine (R09736, EC 2.1.1.163). Catalysed by demethylmenaquinone methyltransferase / 2-methoxy-6-polyprenyl-1,4-benzoquinol methylase: ubiE (CH53_2059).

[Reaction sequence 2]
1) Chorismate <=> 4-Hydroxybenzoate. 4-Hydroxybenzoate + Pyruvate <=> Chorismate (R01302, EC 4.1.3.40). Catalysed by chorismate lyase: CH53_2147.
2) 4-Hydroxybenzoate + all-trans-Polyprenyl diphosphate => 4-Hydroxy-3-polyprenylbenzoate. all-trans-Polyprenyl diphosphate + 4-Hydroxybenzoate <=> 4-Hydroxy-3-polyprenylbenzoate + Diphosphate (R05000, EC 2.5.1.39). Catalysed by 4-hydroxybenzoate polyprenyltransferase: ubiA (CH53_2148).
3) 4-Hydroxy-3-polyprenylbenzoate => 2-Polyprenylphenol. 2-Polyprenylphenol + CO2 <=> 4-Hydroxy-3-polyprenylbenzoate (R04985, EC 4.1.1.98). Catalysed by 4-hydroxy-3-polyprenylbenzoate decarboxylase: CH53_2068; flavin prenyltransferase: CH53_405.
4) 2-Polyprenylphenol => 2-Polyprenyl-6-hydroxyphenol. 2-Polyprenylphenol + NADPH + H+ + Oxygen <=> 2-Polyprenyl-6-hydroxyphenol + NADP+ + H2O (R08768, EC 1.14.13.240). Catalysed by 2-polyprenylphenol 6-hydroxylase: CH53_2619.
5) 2-Polyprenyl-6-hydroxyphenol => 2-Polyprenyl-6-methoxyphenol. 2-Polyprenyl-6-hydroxyphenol + S-Adenosyl-L-methionine <=> 2-Polyprenyl-6-methoxyphenol + S-Adenosyl-L-homocysteine (R08769, EC 2.1.1.222). Catalysed by 2-polyprenyl-6-hydroxyphenyl methylase / 3-demethylubiquinone-9 3-methyltransferase: ubiG (CH53_340).
6) 2-Polyprenyl-6-methoxyphenol => 2-Methoxy-6-all-trans-polyprenyl-1,4-benzoquinol. 2-Polyprenyl-6-methoxyphenol + Oxygen <=> 2-Methoxy-6-all-trans-polyprenyl-1,4-benzoquinol + H2O (R12658, EC 1.14.13.-). Catalysed by 2-octaprenyl-6-methoxyphenol hydroxylase: ubiH (CH53_2618).
7) 2-Methoxy-6-all-trans-polyprenyl-1,4-benzoquinol => 5-Methoxy-2-methyl-3-(all-trans-polyprenyl)benzene-1,4-diol. S-Adenosyl-L-methionine + 2-Methoxy-6-all-trans-polyprenyl-1,4-benzoquinol <=> S-Adenosyl-L-homocysteine + 5-Methoxy-2-methyl-3-(all-trans-polyprenyl)benzene-1,4-diol (R09737, EC 2.1.1.201). Catalysed by demethylmenaquinone methyltransferase / 2-methoxy-6-polyprenyl-1,4-benzoquinol methylase: ubiE.
8) 5-Methoxy-2-methyl-3-(all-trans-polyprenyl)benzene-1,4-diol => 3-Demethylubiquinol. 5-Methoxy-2-methyl-3-(all-trans-polyprenyl)benzene-1,4-diol + Reduced acceptor + Oxygen <=> 3-Demethylubiquinol + Acceptor + H2O (R12067, EC 1.14.99.60). Catalysed by 3-demethoxyubiquinol 3-hydroxylase: CH53_3083.
9) 3-Demethylubiquinol => Ubiquinol. S-Adenosyl-L-methionine + 3-Demethylubiquinol <=> S-Adenosyl-L-homocysteine + Ubiquinol (R12657, EC 2.1.1.64). Catalysed by 2-polyprenyl-6-hydroxyphenyl methylase / 3-demethylubiquinone-9 3-methyltransferase: ubiG.

[Further reactions]
  Phylloquinone => Phylloquinol. Phylloquinone + NADH + H+ <=> Phylloquinol + NAD+ (R03816, EC 1.6.5.2). Catalysed by NAD(P)H dehydrogenase (quinone): CH53_1177; NAD(P)H dehydrogenase (quinone): wrbA (CH53_3603), CH53_2952; NAD(P)H dehydrogenase (quinone): CH53_4388.
  Links 2-Polyprenyl-3-methyl-6-methoxy-1,4-benzoquinone and 2-Polyprenyl-3-methyl-5-hydroxy-6-methoxy-1,4-benzoquinone. 2-Polyprenyl-3-methyl-6-methoxy-1,4-benzoquinone + Reduced acceptor + Oxygen <=> 2-Polyprenyl-3-methyl-5-hydroxy-6-methoxy-1,4-benzoquinone + Acceptor + H2O (R08775, EC 1.14.13.-). Catalysed by 3-demethoxyubiquinol 3-hydroxylase: CH53_3083.
  Menaquinone => Menaquinol. Menaquinone + H+ + NADH <=> Menaquinol + NAD+ (R02964, EC 1.6.5.2). Catalysed by NAD(P)H dehydrogenase (quinone): CH53_1177; NAD(P)H dehydrogenase (quinone): wrbA, CH53_2952; NAD(P)H dehydrogenase (quinone): CH53_4388.
  2-Polyprenyl-6-methoxyphenol + Oxygen <=> 2-Polyprenyl-6-methoxy-1,4-benzoquinone + H2O (R08773, EC 1.14.13.-). Catalysed by 2-octaprenyl-6-methoxyphenol hydroxylase: ubiH.
  2-Polyprenyl-6-methoxy-1,4-benzoquinone + S-Adenosyl-L-methionine <=> 2-Polyprenyl-3-methyl-6-methoxy-1,4-benzoquinone + S-Adenosyl-L-homocysteine (R08774). Catalysed by demethylmenaquinone methyltransferase / 2-methoxy-6-polyprenyl-1,4-benzoquinol methylase: ubiE.

The pathway described above: Ubiquinone and other terpenoid-quinone biosynthesis - Yersinia intermedia
KEGG pathway yin00130
Class: Metabolism > Metabolism of cofactors and vitamins

[Modules complete in this genome]
  Menaquinone biosynthesis, chorismate (+ polyprenyl-PP) => menaquinol (M00116)
  Ubiquinone biosynthesis, prokaryotes, chorismate (+ polyprenyl-PP) => ubiquinol (M00117)
  Ubiquinone biosynthesis, O2-independent, prokaryotes, chorismate (+ polyprenyl-PP) => ubiquinol (M00989)
